Organism: Cyanidioschyzon merolae strain 10D. Proteins placed by automatic annotation (unreviewed entries).

Sub-pathway: (S)-lactate from pyruvate
Step 1 of 1: L-lactate dehydrogenase (EC 1.1.1.27). Genes: CYME_CMI306C (M1URB5), CYME_CMC188C (M1V426), CYME_CMA145C (M1V6D8), CYME_CMJ002C (M1VCB1), CYME_CMK006C (M1VHM0)
  (S)-lactate + NAD(+) = pyruvate + NADH + H(+) [RHEA:23444]

Pathway: pyruvate fermentation to lactate (fermentation) in Cyanidioschyzon merolae strain 10D.
